Predicted complex CCDC90B-MCUR1
Organism: Homo sapiens
Complex Portal accession: CPX-16617

Components:
- MCUR1 (Mitochondrial calcium uniporter regulator 1, UniProt Q96AQ8)
- CCDC90B (Coiled-coil domain-containing protein 90B, mitochondrial, UniProt Q9GZT6)

hu.MAP: huMAP3_02337.1
Evidence: machine learning method evidence used in automatic assertion (ECO:0008004)